Organism: Lonicera japonica
Source: MapMan bin assignment (PLAZA 5.0)

Protein (1):
Lj4A758G74

Protein (1):
Lj1C69T5

Deubiquitinase (3):
Lj2C37G1, Lj3C919G2, Lj1A1060G23

Factor (1):
Lj7A500T115

MapMan bin: DNA damage response > nucleotide excision repair (NER) > transcription-coupled nucleotide excision repair (TC-NER)
Identifier: 14.6.2
Parent bin: DNA damage response > nucleotide excision repair (NER)
Child terms with annotated genes: DNA damage response > nucleotide excision repair (NER) > transcription-coupled nucleotide excision repair (TC-NER) > DNA repair protein (CSA) (1); DNA damage response > nucleotide excision repair (NER) > transcription-coupled nucleotide excision repair (TC-NER) > DNA repair protein (CSB/ERCC6) (1); DNA damage response > nucleotide excision repair (NER) > transcription-coupled nucleotide excision repair (TC-NER) > deubiquitinase (UBP12-13) (3); DNA damage response > nucleotide excision repair (NER) > transcription-coupled nucleotide excision repair (TC-NER) > DNA repair factor (UVSSA) (1)
